Organism: Caballeronia arvi. Proteins placed by automatic annotation (unreviewed entries).

Sub-pathway: L-homoserine from L-aspartate
Step 1 of 3: aspartate kinase (EC 2.7.2.4). Genes: AWB74_02274 (A0A158HYJ0)
  L-aspartate + ATP = 4-phospho-L-aspartate + ADP [RHEA:23776]
Step 2 of 3: aspartate-semialdehyde dehydrogenase (EC 1.2.1.11). Genes: asd (AWB74_00592, A0A158FCL2)
  L-aspartate 4-semialdehyde + phosphate + NADP(+) = 4-phospho-L-aspartate + NADPH + H(+) [RHEA:24284]

Sub-pathway: O-succinyl-L-homoserine from L-homoserine
Step 1 of 1: homoserine O-succinyltransferase (EC 2.3.1.46). Genes: metXS (AWB74_01802, A0A158HG60)
  L-homoserine + succinyl-CoA = O-succinyl-L-homoserine + CoA [RHEA:22008]

Sub-pathway: L-homocysteine from O-succinyl-L-homoserine
Step 1 of 1. Genes: metZ (AWB74_00580, A0A158FBQ0)
  O-succinyl-L-homoserine + hydrogen sulfide = L-homocysteine + succinate [RHEA:27826]

Sub-pathway: L-methionine from L-homocysteine (MetE route)
Step 1 of 1: 5-methyltetrahydropteroyltriglutamate--homocysteine S-methyltransferase (EC 2.1.1.14). Genes: metE (AWB74_06966, A0A158KVS3)
  5-methyltetrahydropteroyltri-L-glutamate + L-homocysteine = tetrahydropteroyltri-L-glutamate + L-methionine [RHEA:21196]

Sub-pathway: L-methionine from L-homocysteine (MetH route)
Step 1 of 1: methionine synthase (EC 2.1.1.13). Genes: AWB74_02649 (A0A158IKH3)
  (6S)-5-methyl-5,6,7,8-tetrahydrofolate + L-homocysteine = (6S)-5,6,7,8-tetrahydrofolate + L-methionine [RHEA:11172]

Not placed at a step:
Other members. Genes: AWB74_03359 (A0A158J541), AWB74_05528 (A0A158KE54)

Pathway: L-methionine biosynthesis via de novo pathway (amino-acid biosynthesis) in Caballeronia arvi.
